D-erythroascorbate biosynthesis in Psilocybe cyanescens

Class: Cofactor biosynthesis. Proteins placed by automatic annotation (unreviewed entries).

Sub-pathway: dehydro-D-arabinono-1,4-lactone from D-arabinose
Step 2 of 2: D-arabinono-1,4-lactone oxidase (EC 1.1.3.37). Genes: CVT25_009165 (A0A409VRR6)
  D-arabinono-1,4-lactone + O2 = dehydro-D-arabinono-1,4-lactone + H2O2 + H(+) [RHEA:23756]
